A KEGG organism pathway
Organism: Anopheles funestus (African malaria mosquito) (Eukaryotes > Animals > Insects > Diptera)
The steps and any description are KEGG's general ones. This genome's genes are matched to them by orthology.

Reactions:
* Lactosylceramide => Globotriaosylceramide. UDP-D-galactose + Lactosylceramide <=> UDP + Globotriaosylceramide (R05960, EC 2.4.1.228). Catalysed by lactosylceramide 4-alpha-galactosyltransferase: 125774988.
* Globoside => Globotriaosylceramide. H2O + Globoside <=> N-Acetyl-D-galactosamine + Globotriaosylceramide (R05963, EC 3.2.1.52). Catalysed by hexosaminidase: Hexo2 (125760974), 125761641, Hexo1 (125769209).
* Forssman antigen => Globoside. H2O + Forssman antigen <=> N-Acetyl-D-galactosamine + Globoside (R05966, EC 3.2.1.49). Catalysed by alpha-N-acetylgalactosaminidase: 125762438, 125769328.
* Globoside => IV4-alpha-Gal-Gb4Cer. UDP-D-galactose + Globoside <=> UDP + IV4-alpha-Gal-Gb4Cer (R11376, EC 2.4.1.228). Catalysed by lactosylceramide 4-alpha-galactosyltransferase: 125774988.
* NORint => NOR2 antigen. UDP-D-galactose + NORint <=> UDP + NOR2 antigen (R11377, EC 2.4.1.228). Catalysed by lactosylceramide 4-alpha-galactosyltransferase: 125774988.

This pathway is Glycosphingolipid biosynthesis - globo and isoglobo series - Anopheles funestus (African malaria mosquito).
KEGG pathway afun00603
Class: Metabolism > Glycan biosynthesis and metabolism
